Menaquinone biosynthesis in Kyrpidia tusciae DSM 2912

Genome GCF_000092905.1 (Bacilli); 7 of 12 orthologous groups present.

- MenH, 2-succinyl-6-hydroxy-2,4-cyclohexadiene-1-carboxylate synthase (COG0596; EC 4.2.99.20): BTUS_RS01640 (WP_013074390.1, 248 aa), BTUS_RS04860 (WP_013074993.1, 283 aa), BTUS_RS05220 (WP_123809397.1, 258 aa), BTUS_RS06125 (WP_013075248.1, 278 aa), BTUS_RS11660 (WP_013076272.1, 275 aa), BTUS_RS11700 (WP_218917967.1, 279 aa), BTUS_RS12805 (WP_041304305.1, 287 aa), BTUS_RS14515 (WP_013076818.1, 276 aa)
- MenE/FadK, O-succinylbenzoic acid-CoA ligase (COG0318; EC 6.2.1.26): BTUS_RS01585 (WP_013074380.1, 523 aa), BTUS_RS02650 (WP_052300526.1, 399 aa), BTUS_RS02665 (WP_169307928.1, 122 aa), BTUS_RS05300 (WP_013075083.1, 578 aa), BTUS_RS05685 (WP_013075159.1, 522 aa), BTUS_RS06370 (WP_052300564.1, 221 aa), BTUS_RS06390 (WP_013075298.1, 537 aa), BTUS_RS07740 (WP_052300582.1, 519 aa), BTUS_RS08585 (WP_013075718.1, 528 aa), BTUS_RS10020 (WP_083780151.1, 303 aa), BTUS_RS10740 (WP_013076095.1, 520 aa), BTUS_RS10865 (WP_013076120.1, 529 aa), BTUS_RS12035 (WP_013076344.1, 521 aa), BTUS_RS13245 (WP_013076581.1, 525 aa), BTUS_RS13925 (WP_013076709.1, 553 aa), BTUS_RS15480 (WP_013077003.1, 543 aa), BTUS_RS16785 (WP_169307948.1, 142 aa)
- MenB, 1,4-dihydroxy-2-naphthoyl-CoA synthase (COG0447; EC 4.1.3.36): BTUS_RS06350 (WP_013075292.1, 266 aa)
- FadM, 1,4-dihydroxy-2-naphthoyl-CoA hydrolase (COG0824; EC 3.1.2.28): BTUS_RS05170 (WP_013075057.1, 136 aa), BTUS_RS12240 (WP_083780188.1, 165 aa)
- MenA, 1,4-dihydroxy-2-naphthoate polyprenyltransferase (COG1575; EC 2.5.1.74): BTUS_RS10060 (WP_013075974.1, 309 aa)
- MqnA, Chorismate dehydratase (COG1427; EC 4.2.1.151): BTUS_RS08730 (WP_013075742.1, 272 aa)
- Add, 6-amino-6-deoxyfutalosine deaminase (COG1816; EC 3.5.4.40): BTUS_RS10120 (WP_013075985.1, 331 aa)
Not found in this genome: MenF (COG1169), MenD (COG1165), MenC (COG1441), MtnN (COG0775), MqnD (COG2107)
